L-arginine biosynthesis in Cohnella xylanilytica

Class: Amino-acid biosynthesis. Proteins placed by automatic annotation (unreviewed entries).

Sub-pathway: N(2)-acetyl-L-ornithine from L-glutamate
Step 1 of 4: amino-acid N-acetyltransferase (EC 2.3.1.1); glutamate N-acetyltransferase (EC 2.3.1.35). Genes: argJ (H7B90_12535, A0A841U2A7)
  L-glutamate + acetyl-CoA = N-acetyl-L-glutamate + CoA + H(+) [RHEA:24292]
  N(2)-acetyl-L-ornithine + L-glutamate = N-acetyl-L-glutamate + L-ornithine [RHEA:15349]
Step 2 of 4: acetylglutamate kinase (EC 2.7.2.8). Genes: argB (H7B90_12540, A0A841U289)
  N-acetyl-L-glutamate + ATP = N-acetyl-L-glutamyl 5-phosphate + ADP [RHEA:14629]
Step 3 of 4: N-acetyl-gamma-glutamyl-phosphate reductase (EC 1.2.1.38). Genes: argC (H7B90_12530, A0A841TX93)
  N-acetyl-L-glutamate 5-semialdehyde + phosphate + NADP(+) = N-acetyl-L-glutamyl 5-phosphate + NADPH + H(+) [RHEA:21588]
Step 4 of 4: acetylornithine transaminase (EC 2.6.1.11). Genes: argD (H7B90_12545, A0A841TYQ7)
  N(2)-acetyl-L-ornithine + 2-oxoglutarate = N-acetyl-L-glutamate 5-semialdehyde + L-glutamate [RHEA:18049]

Sub-pathway: carbamoyl phosphate from bicarbonate
Step 1 of 1: carbamoyl-phosphate synthase (glutamine-hydrolyzing) (EC 6.3.5.5). Genes: carA (H7B90_16450, A0A841U4N9)
  hydrogencarbonate + L-glutamine + 2 ATP + H2O = carbamoyl phosphate + L-glutamate + 2 ADP + phosphate + 2 H(+) [RHEA:18633]
  L-glutamine + H2O = L-glutamate + NH4(+) [RHEA:15889]
Step 1 of 1: carbamoyl-phosphate synthase (glutamine-hydrolyzing) (EC 6.3.5.5); carbamoyl-phosphate synthase (ammonia) (EC 6.3.4.16). Genes: carB (H7B90_16455, A0A841U4I9)
  hydrogencarbonate + L-glutamine + 2 ATP + H2O = carbamoyl phosphate + L-glutamate + 2 ADP + phosphate + 2 H(+) [RHEA:18633]
  hydrogencarbonate + NH4(+) + 2 ATP = carbamoyl phosphate + 2 ADP + phosphate + 2 H(+) [RHEA:18029]

Sub-pathway: L-arginine from L-ornithine and carbamoyl phosphate
Step 2 of 3: argininosuccinate synthase (EC 6.3.4.5). Genes: argG (H7B90_12555, A0A841U2N4)
  L-citrulline + L-aspartate + ATP = 2-(N(omega)-L-arginino)succinate + AMP + diphosphate + H(+) [RHEA:10932]
Step 3 of 3: argininosuccinate lyase (EC 4.3.2.1). Genes: argH (H7B90_12560, A0A841TVM6), argH (H7B90_18305, A0A841U5M9)
  2-(N(omega)-L-arginino)succinate = fumarate + L-arginine [RHEA:24020]

Not placed at a step:
Other members. Genes: argR (H7B90_16220, A0A841U4N2)
